MapMan bin: Protein biosynthesis > ribosome biogenesis > rRNA maturation > rRNA methylation > RlmI-type rRNA methyltransferase
Species: Solanum tuberosum
Database: MapMan bin assignment (Mercator4 v7, UniTato)
Identifier: 17.1.1.10.17
Parent bin: Protein biosynthesis > ribosome biogenesis > rRNA maturation > rRNA methylation

Genes assigned to this bin (1):
- Soltu.DM.07G028670
